EMBL GEMs Prevotella pallens ATCC 700821: Tyrosine, Tryptophan, and Phenylalanine Metabolism
Organism: Prevotella pallens ATCC 700821
16 reactions and 11 genes.
The model file names no subsystems; reactions are grouped by the subsystem or pathway that their identifiers have in BiGG, VMH, KEGG or MetaCyc, so a group may be only a fragment of its pathway.

reaction | equation | compartment | EC | gene rule | PMID
DDPA: 3-deoxy-D-arabino-heptulosonate 7-phosphate synthetase | D-Erythrose 4-phosphate + H2O + Phosphoenolpyruvate → 2-Dehydro-3-deoxy-D-arabino-heptonate 7-phosphate + Phosphate | cytosol | 2.5.1.54 | WP_006044644.1 | -
DHQS: 3-dehydroquinate synthase | 2-Dehydro-3-deoxy-D-arabino-heptonate 7-phosphate → 3-Dehydroquinate + Phosphate | cytosol | 4.2.3.4 | WP_006045294.1 or WP_006045415.1 | -
DHQTi: 3-dehydroquinate dehydratase, irreversible | 3-Dehydroquinate → 3-Dehydroshikimate + H2O | cytosol | 4.2.1.10 | WP_006043825.1 | -
SHK3Dr: Shikimate dehydrogenase | 3-Dehydroshikimate + H+ + NADPH ⇌ NADP+ + Shikimate | cytosol | 1.1.1.282 | DX009_RS05730 [WP_006044797_1] | -
SHKK: Shikimate kinase | ATP + Shikimate → ADP + H+ + Shikimate 5-phosphate | cytosol | 2.7.1.71 | WP_006045294.1 | -
PSCVT: 3-phosphoshikimate 1-carboxyvinyltransferase | Phosphoenolpyruvate + Shikimate 5-phosphate ⇌ 5-O-(1-Carboxyvinyl)-3-phosphoshikimate + Phosphate | cytosol | 2.5.1.19 | WP_006044566.1 | -
CHORS: Chorismate synthase | 5-O-(1-Carboxyvinyl)-3-phosphoshikimate → Chorismate + Phosphate | cytosol | 4.2.3.5 | WP_006045364.1 | -
ANS: Anthranilate synthase | Chorismate + L-Glutamine → Anthranilate + L-Glutamate + H+ + Pyruvate | cytosol | 4.1.3.27 | WP_006043707.1 or WP_040595601.1 | -
ANPRT: Anthranilate phosphoribosyltransferase | Anthranilate + 5-Phospho-alpha-D-ribose 1-diphosphate → Diphosphate + N-(5-Phospho-D-ribosyl)anthranilate | cytosol | 2.4.2.18 | WP_040595601.1 | -
PRAIi: Phosphoribosylanthranilate isomerase (irreversible) | N-(5-Phospho-D-ribosyl)anthranilate → 1-(2-Carboxyphenylamino)-1-deoxy-D-ribulose 5-phosphate | cytosol | 5.3.1.24 | - | -
IGPS: Indole-3-glycerol-phosphate synthase | 1-(2-Carboxyphenylamino)-1-deoxy-D-ribulose 5-phosphate + H+ → C'-(3-Indolyl)-glycerol 3-phosphate + CO2 + H2O | cytosol | 4.1.1.48 | WP_006044979.1 | -
TRPS3: Tryptophan synthase (indoleglycerol phosphate) | C'-(3-Indolyl)-glycerol 3-phosphate → Glyceraldehyde 3-phosphate + Indole | cytosol | 4.2.1.20 | - | -
TRPAS2: Tryptophanase (L-tryptophan) | H2O + L-Tryptophan ⇌ Indole + Ammonium + Pyruvate | cytosol | 4.1.99.1 | WP_040595636.1 | -
TYRTA: Tyrosine transaminase | 2-Oxoglutarate + L-Tyrosine ⇌ 3-(4-Hydroxyphenyl)pyruvate + L-Glutamate | cytosol | 2.6.1.1, 2.6.1.5, 2.6.1.57 | - | -
CHORM: Chorismate mutase | Chorismate → Prephenate | cytosol | 5.4.99.5 | WP_006044644.1 | -
PPND: Prephenate dehydrogenase | NAD+ + Prephenate → 3-(4-Hydroxyphenyl)pyruvate + CO2 + NADH | cytosol | 1.3.1.12 | - | -